MapMan bin: Cellular respiration > glycolysis > cytosolic glycolysis > phosphoglycerate mutase
Species: Ostreococcus lucimarinus
Database: MapMan bin assignment (Mercator4 X4, Ensembl Plants 39)
Identifier: 2.1.1.6
Parent bin: Cellular respiration > glycolysis > cytosolic glycolysis

Genes assigned to this bin (1):
- OSTLU_6517 (predicted protein)
